L-tryptophan biosynthesis in Flavobacterium hiemivividum

Class: Amino-acid biosynthesis. Proteins placed by automatic annotation (unreviewed entries).

Sub-pathway: L-tryptophan from chorismate
Step 2 of 5: anthranilate phosphoribosyltransferase (EC 2.4.2.18). Genes: trpD (E0F98_13490, A0A4R5CW48)
  N-(5-phospho-beta-D-ribosyl)anthranilate + diphosphate = 5-phospho-alpha-D-ribose 1-diphosphate + anthranilate [RHEA:11768]
Step 3 of 5: phosphoribosylanthranilate isomerase (EC 5.3.1.24). Genes: trpF (E0F98_13500, A0A4R5CP18)
  N-(5-phospho-beta-D-ribosyl)anthranilate = 1-(2-carboxyphenylamino)-1-deoxy-D-ribulose 5-phosphate [RHEA:21540]
Step 4 of 5: indole-3-glycerol-phosphate synthase (EC 4.1.1.48). Genes: trpC (E0F98_13495, A0A4R5CPR4)
  1-(2-carboxyphenylamino)-1-deoxy-D-ribulose 5-phosphate + H(+) = (1S,2R)-1-C-(indol-3-yl)glycerol 3-phosphate + CO2 + H2O [RHEA:23476]
Step 5 of 5: tryptophan synthase (EC 4.2.1.20). Genes: trpA (E0F98_13515, A0A4R5CNX4), trpB (E0F98_13505, A0A4R5CRI8)
  (1S,2R)-1-C-(indol-3-yl)glycerol 3-phosphate + L-serine = D-glyceraldehyde 3-phosphate + L-tryptophan + H2O [RHEA:10532]
